EMBL GEMs Allosalinactinospora lopnorensis CA15 2: Histidine metabolism
Organism: Allosalinactinospora lopnorensis CA15 2
15 reactions and 16 genes.
The model file names no subsystems; reactions are grouped by the subsystem or pathway that their identifiers have in BiGG, VMH, KEGG or MetaCyc, so a group may be only a fragment of its pathway.

1. Phosphoribosylpyrophosphate synthetase, EC 2.7.6.1
   ATP + Alpha-D-Ribose 5-phosphate <=> AMP + H+ + 5-Phospho-alpha-D-ribose 1-diphosphate  (cytosol)
   Genes: WP_046468994.1 or WP_046469813.1

2. ATP phosphoribosyltransferase, EC 2.4.2.17
   ATP + 5-Phospho-alpha-D-ribose 1-diphosphate => Diphosphate + 1-(5-Phosphoribosyl)-ATP  (cytosol)

3. Phosphoribosyl-ATP pyrophosphatase, EC 3.6.1.31
   H2O + 1-(5-Phosphoribosyl)-ATP => H+ + Diphosphate + 1-(5-Phosphoribosyl)-AMP  (cytosol)
   Genes: WP_046470907.1

4. Phosphoribosyl-AMP cyclohydrolase, EC 3.5.4.19
   H2O + 1-(5-Phosphoribosyl)-AMP => 1-(5-Phosphoribosyl)-5-[(5-phosphoribosylamino)methylideneamino]imidazole-4-carboxamide  (cytosol)
   Genes: WP_046471630.1

5. 1-(5-phosphoribosyl)-5-[(5-phosphoribosylamino)methylideneamino)imidazole-4-carboxamide isomerase, EC 5.3.1.16
   1-(5-Phosphoribosyl)-5-[(5-phosphoribosylamino)methylideneamino]imidazole-4-carboxamide <=> 5-[(5-phospho-1-deoxyribulos-1-ylamino)methylideneamino]-1-(5-phosphoribosyl)imidazole-4-carboxamide  (cytosol)

6. Imidazole-glycerol-3-phosphate synthase, EC 4.1.3.-
   L-Glutamine + 5-[(5-phospho-1-deoxyribulos-1-ylamino)methylideneamino]-1-(5-phosphoribosyl)imidazole-4-carboxamide => 5-Amino-1-(5-Phospho-D-ribosyl)imidazole-4-carboxamide + D-erythro-1-(Imidazol-4-yl)glycerol 3-phosphate + L-Glutamate + H+  (cytosol)
   Genes: WP_046471634.1

7. Imidazoleglycerol-phosphate dehydratase, EC 4.2.1.19
   D-erythro-1-(Imidazol-4-yl)glycerol 3-phosphate => H2O + 3-(Imidazol-4-yl)-2-oxopropyl phosphate  (cytosol)
   Genes: WP_046471638.1

8. Histidinol-phosphate transaminase, EC 2.6.1.9
   L-Glutamate + 3-(Imidazol-4-yl)-2-oxopropyl phosphate => 2-Oxoglutarate + L-Histidinol phosphate  (cytosol)
   Genes: WP_046469501.1 or WP_046471639.1 or WP_046471842.1

9. Histidinol-phosphatase, EC 3.1.3.15
   H2O + L-Histidinol phosphate => L-Histidinol + Phosphate  (cytosol)
   Genes: WP_046471293.1 or WP_082127170.1

10. Histidinol dehydrogenase, EC 1.1.1.23
   H2O + L-Histidinol + 2 NAD+ => 3 H+ + L-Histidine + 2 NADH  (cytosol)
   Genes: WP_046471640.1

11. Histidase r, EC 4.3.1.3
   L-Histidine => Ammonium + Urocanate  (cytosol)
   Genes: WP_046468498.1

12. Urocanase, EC 4.2.1.49
   H2O + Urocanate => 4-Imidazolone-5-propanoate  (cytosol)
   Genes: WP_046468499.1

13. Imidazolonepropionase, EC 3.5.2.7
   H2O + 4-Imidazolone-5-propanoate => H+ + N-Formimidoyl-L-glutamate  (cytosol)
   Genes: WP_046472295.1

14. FORGLUIH, EC 3.5.3.13
   2 H+ + H2O + N-Formimidoyl-L-glutamate => Ammonia + N-Formyl-L-glutamate  (cytosol)
   Genes: WP_082126580.1

15. N-Formyl-L-glutamate amidohydrolase, EC 3.5.1.68
   H2O + N-Formyl-L-glutamate => Formate + L-Glutamate + 2 H+  (cytosol)